Organism: Runella aurantiaca. Proteins placed by automatic annotation (unreviewed entries).

Sub-pathway: L-homocysteine from S-adenosyl-L-homocysteine
Step 1 of 1: adenosylhomocysteinase (EC 3.13.2.1). Genes: ahcY (DVG78_17350, A0A369I903)
  S-adenosyl-L-homocysteine + H2O = L-homocysteine + adenosine [RHEA:21708]

Pathway: L-homocysteine biosynthesis (amino-acid biosynthesis) in Runella aurantiaca.
